Pathway: Prodigiosin biosynthesis - Serratia nematodiphila
KEGG pathway snem00333
Organism: Serratia nematodiphila (Prokaryotes > Bacteria > Enterobacteria > Serratia)
Genes are placed on KEGG's reference pathway by orthology. The organism may not use every step.
Class: Metabolism > Biosynthesis of other secondary metabolites

Prodigiosin biosynthesis, L-proline => prodigiosin (module M00837, complete in this genome)
Step 1: L-Proline => L-Prolyl-[pcp]. L-Proline + Peptidyl-carrier protein + ATP <=> L-Prolyl-[pcp] + AMP + Diphosphate (R06746, EC 6.2.1.53). Catalysed by L-proline---[L-prolyl-carrier protein] ligase: NLX84_05465; peptidyl carrier protein: NLX84_05475.
Step 2: L-Prolyl-[pcp] => Pyrrole-2-carbonyl-[pcp]. L-Prolyl-[pcp] + 2 Electron-transferring flavoprotein <=> Pyrrole-2-carbonyl-[pcp] + 2 Reduced electron-transferring flavoprotein (R06747, EC 1.3.8.14). Catalysed by L-prolyl-PCP dehydrogenase: NLX84_05505.
Step 3: Pyrrole-2-carbonyl-[pcp] => Pyrrolyl-2-carboxyl-S-[acyl-carrier protein]. Pyrrole-2-carbonyl-[pcp] + Acyl-carrier protein <=> Pyrrolyl-2-carboxyl-S-[acyl-carrier protein] + Peptidyl-carrier protein (R11665, EC 2.3.1.-). Catalysed by beta-ketoacyl ACP synthase: NLX84_05460.
Step 4: Pyrrolyl-2-carboxyl-S-[acyl-carrier protein] => 4-Hydroxy-2,2'-bipyrrole-5-methanol. Pyrrolyl-2-carboxyl-S-[acyl-carrier protein] + Malonyl-CoA + L-Serine <=> 4-Hydroxy-2,2'-bipyrrole-5-methanol + CoA + Acyl-carrier protein + 2 CO2 + H2O (R11667). Catalysed by 4-hydroxy-2,2'-bipyrrole-5-methanol synthase: NLX84_05470.
Step 5: 4-Hydroxy-2,2'-bipyrrole-5-methanol => 4-Hydroxy-2,2'-bipyrrole-5-carbaldehyde. 4-Hydroxy-2,2'-bipyrrole-5-methanol + NADP+ <=> 4-Hydroxy-2,2'-bipyrrole-5-carbaldehyde + NADPH + H+ (R11668). Catalysed by 4-hydroxy-2,2'-bipyrrole-5-methanol dehydrogenase: NLX84_05445. Alternatively: 4-Hydroxy-2,2'-bipyrrole-5-methanol + NAD+ <=> 4-Hydroxy-2,2'-bipyrrole-5-carbaldehyde + NADH + H+ (R11669). Catalysed by 4-hydroxy-2,2'-bipyrrole-5-methanol dehydrogenase: NLX84_05445.
Step 6: 4-Hydroxy-2,2'-bipyrrole-5-carbaldehyde => 4-Methoxy-2,2'-bipyrrole-5-carbaldehyde. 4-Hydroxy-2,2'-bipyrrole-5-carbaldehyde + S-Adenosyl-L-methionine <=> 4-Methoxy-2,2'-bipyrrole-5-carbaldehyde + S-Adenosyl-L-homocysteine (R11670, EC 2.1.1.-). Catalysed by 4-hydroxy-2,2'-bipyrrole-5-carbaldehyde O-methyltransferase: NLX84_05480.
Step 7: New starting compound: trans-2-Octenal => (S)-3-Acetyloctanal. Pyruvate + trans-2-Octenal <=> (S)-3-Acetyloctanal + CO2 (R11141, EC 2.2.1.12). Catalysed by 3-acetyloctanal synthase: NLX84_05490.
Step 8: (S)-3-Acetyloctanal => 2-Methyl-3-n-amyl-dihydropyrrole. (S)-3-Acetyloctanal + Amino acid <=> 2-Methyl-3-n-amyl-dihydropyrrole + 2-Oxo acid (R11672, EC 2.6.1.-). Catalysed by 3-acetyloctanal aminotransferase: NLX84_05485.
Step 9: 2-Methyl-3-n-amyl-dihydropyrrole => 2-Methyl-3-n-amyl-pyrrole. 2-Methyl-3-n-amyl-dihydropyrrole + FAD <=> 2-Methyl-3-n-amyl-pyrrole + FADH2 (R11661). Catalysed by 2-methyl-3-n-amyl-dihydropyrrolel dehydrogenase: NLX84_05500.
Step 10: 4-Methoxy-2,2'-bipyrrole-5-carbaldehyde + 2-Methyl-3-n-amyl-pyrrole => Prodigiosin. 4-Methoxy-2,2'-bipyrrole-5-carbaldehyde + 2-Methyl-3-n-amyl-pyrrole + ATP <=> Prodigiosin + ADP + Orthophosphate (R11662). Catalysed by prodigiosin/undecylprodigiosin synthetase: NLX84_05495.

Further reactions
- 4-Methoxy-2,2'-bipyrrole-5-carbaldehyde + 2-Undecylpyrrole => Undecylprodigiosin. 4-Methoxy-2,2'-bipyrrole-5-carbaldehyde + 2-Undecylpyrrole + ATP <=> Undecylprodigiosin + ADP + Orthophosphate (R11673). Catalysed by prodigiosin/undecylprodigiosin synthetase: NLX84_05495.
- Malonyl-CoA => Dodecanoyl-[acyl-carrier protein]. Malonyl-CoA + Acetyl-CoA <=> Dodecanoyl-[acyl-carrier protein] (R11671). Catalysed by 3-oxoacyl-[acyl-carrier protein] reductase: NLX84_02775, fabG (NLX84_09400), NLX84_15260, NLX84_19360, NLX84_22555; [acyl-carrier-protein] S-malonyltransferase: fabD (NLX84_09395).

Modules complete in this genome
- Prodigiosin biosynthesis, L-proline => prodigiosin (M00837)
